16bestgem Scytosiphon promiscuus MALE: tRNA methylation (yeast)
Organism: Scytosiphon promiscuus
14 reactions and 25 genes.

- S-adenosyl-L-methionine + a cytosine34 in tRNA precursor => S-adenosyl-L-homocysteine + a 5 methylcytosine34 in tRNA precursor + H+ in the cytosol. S-adenosyl-L-methionine:tRNA (cytosine34-C5)-methyltransferase, encoded by (S_promiscuus_M_contig37_11461_1) or (S_promiscuus_M_contig8_18196_1) or (S_promiscuus_M_contig28_8283_1) or (S_promiscuus_M_contig40_12771_1) or (S_promiscuus_M_contig5_14328_1).
- S-adenosyl-L-methionine + a cytosine40 in tRNA precursor => S-adenosyl-L-homocysteine + a 5 methylcytosine40 in tRNA precursor + H+ in the cytosol. S-adenosyl-L-methionine:tRNA (cytosine-C5)-methyltransferase, encoded by (S_promiscuus_M_contig5_14328_1) or (S_promiscuus_M_contig40_12771_1) or (S_promiscuus_M_contig37_11461_1) or (S_promiscuus_M_contig8_18196_1).
- S-adenosyl-L-methionine + a cytosine48 in tRNA => S-adenosyl-L-homocysteine + a 5-methylcytosine48 in tRNA + H+ in the cytosol. S-adenosyl-L-methionine:tRNA (cytosine-C5)-methyltransferase, encoded by (S_promiscuus_M_contig37_11461_1) or (S_promiscuus_M_contig8_18196_1) or (S_promiscuus_M_contig40_12771_1) or (S_promiscuus_M_contig5_14328_1).
- S-adenosyl-L-methionine + a cytosine49 in tRNA => S-adenosyl-L-homocysteine + a 5-methylcytosine49 in tRNA + H+ in the cytosol. S-adenosyl-L-methionine:tRNA (cytosine-C5)-methyltransferase, encoded by (S_promiscuus_M_contig5_14328_1) or (S_promiscuus_M_contig40_12771_1) or (S_promiscuus_M_contig37_11461_1) or (S_promiscuus_M_contig8_18196_1).
- S-adenosyl-L-methionine + a guanosine34 in tRNA => a 2'-O-methylguanosine34 in tRNA + S-adenosyl-L-homocysteine + H+ in the cytosol. S-adenosyl-L-methionine:tRNA (cytidine32/guanosine34-2'-O)-methyltransferase, encoded by S_promiscuus_M_contig23_6900_1.
- S-adenosyl-L-methionine + a guanine10 in tRNA => an N2-methylguanine10 in tRNA + S-adenosyl-L-homocysteine + H+ in the cytosol. N(2),N(2)-dimethylguanosine tRNA methyltransferase, encoded by (S_promiscuus_M_contig11_1465_1) or (S_promiscuus_M_contig11_1597_1) or (S_promiscuus_M_contig29_8631_1) or (S_promiscuus_M_contig16_3465_1) or (S_promiscuus_M_contig2_5645_1).
- S-adenosyl-L-methionine + a guanine26 in tRNA => an N2-methylguanine26 in tRNA + S-adenosyl-L-homocysteine + H+ in the cytosol. S-adenosyl-L-methionine:tRNA (guanine26-N2)-dimethyltransferase, encoded by (S_promiscuus_M_contig44_13484_1) or (S_promiscuus_M_contig3_9389_1) or (S_promiscuus_M_contig3_9389_1 and S_promiscuus_M_contig44_13484_1) or (S_promiscuus_M_contig11_1666_1) or (S_promiscuus_M_contig11_1667_1).
- S-adenosyl-L-methionine + an N2-methylguanine26 in tRNA => an N2dimethylguanine26 in tRNA + H+ + S-adenosyl-L-homocysteine in the cytosol. S-adenosyl-L-methionine:tRNA (guanine26-N2)-dimethyltransferase, encoded by (S_promiscuus_M_contig3_9389_1) or (S_promiscuus_M_contig44_13484_1) or (S_promiscuus_M_contig11_1667_1) or (S_promiscuus_M_contig11_1666_1) or (S_promiscuus_M_contig3_9389_1 and S_promiscuus_M_contig44_13484_1).
- S-adenosyl-L-methionine + a carboxymethyluridine34 in tRNA => a 5-(2-methoxy-2-oxoethyl)uridine34 in tRNA + S-adenosyl-L-homocysteine in the cytosol. ABH8, encoded by (S_promiscuus_M_contig10_985_1) or (S_promiscuus_M_contig7_17427_1) or (S_promiscuus_M_contig3_8740_1) or (S_promiscuus_M_contig7_17427_1 and S_promiscuus_M_contig3_8740_1).
- S-adenosyl-L-methionine + an adenine58 in tRNA => S-adenosyl-L-homocysteine + an N1-methyladenine58 in tRNA + H+ in the cytosol. Gcd10p-Gcd14p, encoded by (S_promiscuus_M_contig26_7809_1) or (S_promiscuus_M_contig4_11988_1) or (S_promiscuus_M_contig16_3411_1) or (S_promiscuus_M_contig6_15954_1).
- S-adenosyl-L-methionine + a cytidine4 in tRNAPro => S-adenosyl-L-homocysteine + a 2'-O-methylcytidine4 in tRNAPro + H+ in the cytosol. S-adenosyl-L-methionine:tRNAPro/His/Gly(GCC) (cytidine/adenosine4-2'-O)-methyltransferase, encoded by (S_promiscuus_M_contig4_12736_1) or (S_promiscuus_M_contig11_1465_1) or (S_promiscuus_M_contig1_605_1).
- S-adenosyl-L-methionine + a cytidine4 in tRNAGly => S-adenosyl-L-homocysteine + a 2'-O-methylcytidine4 in tRNAGly (GCC) + H+ in the cytosol. S-adenosyl-L-methionine:tRNAPro/His/Gly(GCC) (cytidine/adenosine4-2'-O)-methyltransferase, encoded by (S_promiscuus_M_contig11_1465_1) or (S_promiscuus_M_contig4_12736_1) or (S_promiscuus_M_contig1_605_1).
- S-adenosyl-L-methionine + an adenosine4 in tRNAHis => H+ + S-adenosyl-L-homocysteine + a 2'-O-methyladenosine4 in tRNAHis in the cytosol. S-adenosyl-L-methionine:tRNAPro/His/Gly(GCC) (cytidine/adenosine4-2'-O)-methyltransferase, encoded by (S_promiscuus_M_contig11_1465_1) or (S_promiscuus_M_contig4_12736_1) or (S_promiscuus_M_contig1_605_1).
- S-adenosyl-L-methionine + guanine37 in tRNAPhe => an N1-methylguanine37 in tRNAPhe + S-adenosyl-L-homocysteine + H+ in the cytosol. RXN-14517, encoded by S_promiscuus_M_contig55_15619_1.

Genes: S_promiscuus_M_contig37_11461_1, S_promiscuus_M_contig8_18196_1, S_promiscuus_M_contig28_8283_1, S_promiscuus_M_contig40_12771_1, S_promiscuus_M_contig5_14328_1, S_promiscuus_M_contig23_6900_1, S_promiscuus_M_contig11_1465_1, S_promiscuus_M_contig11_1597_1, S_promiscuus_M_contig29_8631_1, S_promiscuus_M_contig16_3465_1, S_promiscuus_M_contig2_5645_1, S_promiscuus_M_contig44_13484_1, S_promiscuus_M_contig3_9389_1, S_promiscuus_M_contig11_1666_1, S_promiscuus_M_contig11_1667_1, S_promiscuus_M_contig10_985_1, S_promiscuus_M_contig7_17427_1, S_promiscuus_M_contig3_8740_1, S_promiscuus_M_contig26_7809_1, S_promiscuus_M_contig4_11988_1, S_promiscuus_M_contig16_3411_1, S_promiscuus_M_contig6_15954_1, S_promiscuus_M_contig4_12736_1, S_promiscuus_M_contig1_605_1, S_promiscuus_M_contig55_15619_1